Organism: Pedobacter psychrophilus. Proteins placed by automatic annotation (unreviewed entries).

Sub-pathway: L-homocysteine from S-adenosyl-L-homocysteine
Step 1 of 1: adenosylhomocysteinase (EC 3.13.2.1). Genes: ahcY (A5893_03090, A0A179DM41)
  S-adenosyl-L-homocysteine + H2O = L-homocysteine + adenosine [RHEA:21708]

Pathway: L-homocysteine biosynthesis (amino-acid biosynthesis) in Pedobacter psychrophilus.
